mycobactin biosynthesis in Paragemmobacter aquarius
Subsystem of Gemmobacter-aquarius (paromita98/RECONSTRUCTION-OF-GENOME-SCALE-METABOLIC-MODEL), a genome-scale metabolic model of Paragemmobacter aquarius. It holds 5 reactions and 3 genes.

reaction | equation | compartment | EC | gene rule | PMID
Malonyl-CoA:[acyl-carrier-protein] S-malonyltransferase | Malonyl-CoA + ACP → CoA + Malonyl-acyl-carrierprotein- | cytosol | 2.3.1.86 | NZ_CP028918_1_2679812_2681389 or NZ_CP028918_1_485631_487130 | -
myristate-[acyl-carrier-protein] ligase | ATP + ACP + Myristic acid → PPi + H+ + AMP + Myristoyl-ACP | cytosol | 6.2.1.20 | NZ_CP028918_1_1272984_1270897 | -
laurate-[acyl-carrier-protein] ligase | ATP + ACP + ddca → PPi + H+ + AMP + Dodecanoyl-ACP | cytosol | 6.2.1.20 | NZ_CP028918_1_1272984_1270897 | -
acyl-[acyl-carrier-protein] synthetase  (n-C10:0) | ATP + ACP + Decanoate → PPi + H+ + AMP + Decanoyl-ACP | cytosol | 6.2.1.20 | NZ_CP028918_1_1272984_1270897 | -
acyl-[acyl-carrier-protein] synthetase  (n-C8:0) | ATP + ACP + octanoate → PPi + H+ + AMP + Octanoyl-ACP | cytosol | 6.2.1.20 | NZ_CP028918_1_1272984_1270897 | -

Genes: NZ_CP028918_1_2679812_2681389, NZ_CP028918_1_485631_487130, NZ_CP028918_1_1272984_1270897